N(7)-methylguanine-tRNA biosynthesis in Aquirufa antheringensis

Class: tRNA modification. Proteins placed by automatic annotation (unreviewed entries).

Member: tRNA (guanine(46)-N(7))-methyltransferase (EC 2.1.1.33). Genes: trmB (EWU20_10540, A0A4V6MRH9)
  guanosine(46) in tRNA + S-adenosyl-L-methionine = N(7)-methylguanosine(46) in tRNA + S-adenosyl-L-homocysteine [RHEA:42708]
